Target: Txnl4b
Organism: Mus musculus (translated from human by orthology)
Identifier: Q8BUH1
Protein name: Thioredoxin-like protein 4B

Regulation collected from pathway and interaction resources:
- Binding partners, no direction known: Cenatac [HINT, HuRI, IntAct; PMID 33961781, 32296183]; Prpf6 [HPRD, Lit-BM-17; PMID 15161931]